Path2Models BMID000000141104: Fluorobenzoate degradation
Organism: Sorghum bicolor
1 reaction and 1 gene.
The model assigns no subsystems; reactions are grouped by the KEGG pathway of their KEGG reaction, so a group may be only a fragment of its pathway. Arrows are two-way because the pipeline did not curate directions.

reaction | equation | compartment | EC | gene rule | PMID
4-fluoromuconolactone lactonohydrolase | H2O + 4-Fluoromuconolactone ⇌ 2 H(+) + maleylacetate + fluoride | intracellular | 3.1.1.45 | SORBI_03g023240 | -